Type II secretion/Type IV pili in Streptosporangium roseum DSM 43021

Genome GCF_000024865.1 (Actinomycetota); 2 of 27 orthologous groups present.

- GspO, Type II secretion system/type IV prepilin peptidase GspO/PulO/PilD (COG1989): SROS_RS31575 (WP_012892985.1, 254 aa)
- PilF, Type IV pilus assembly pilotin PilF, contains TPR repeats (COG3063): SROS_RS03495 (WP_012887496.1, 567 aa), SROS_RS23155 (WP_012891341.1, 433 aa), SROS_RS38285 (WP_012894328.1, 824 aa)
Not found in this genome: EpsS (COG6003), FimT (COG4970), GspC (COG3031), GspD (COG1450), GspE (COG2804), GspF (COG1459), GspL (COG4972), GspM (COG3166), GspN (COG6001), GspO (COG2165), GspS (COG6002), ComE (COG4796), PulJ (COG4795), PilO (COG3167), FimV (COG3170), PilA (COG4969), PilE (COG4968), PilJ (COG6004), PilT (COG2805), PilV (COG4967), PilW (COG4966), PilX (COG4726), PilY1 (COG3419), PilX2 (COG6006), PilY2 (COG6005)
